A KEGG organism pathway
Organism: Sorex araneus (European shrew) (Eukaryotes > Animals > Mammals > Eulipotyphla)
Projected from a reference pathway through KEGG orthologs, so not all of it need apply to this organism.

[Reaction sequence 1 (genes listed for only part of it)]
(1) L-Glutamate => L-Glutamyl-tRNA(Glu). tRNA(Glu) + L-Glutamate + ATP <=> L-Glutamyl-tRNA(Glu) + Diphosphate + AMP (R05578, EC 6.1.1.17). Catalysed by glutamyl-tRNA synthetase: EARS2 (101546619); bifunctional glutamyl/prolyl-tRNA synthetase: EPRS1 (101549656).
(2) L-Glutamyl-tRNA(Glu) => (S)-4-Amino-5-oxopentanoate. Reaction R04109. No gene is listed for this step.
(3) (S)-4-Amino-5-oxopentanoate => 5-Aminolevulinate. Reaction R02272. No gene is listed for this step.
(4) 5-Aminolevulinate => Porphobilinogen. 2 5-Aminolevulinate <=> Porphobilinogen + 2 H2O (R00036, EC 4.2.1.24). Catalysed by porphobilinogen synthase: ALAD (101552322).
(5) Porphobilinogen => Hydroxymethylbilane. 4 Porphobilinogen + H2O <=> Hydroxymethylbilane + 4 Ammonia (R00084, EC 2.5.1.61). Catalysed by hydroxymethylbilane synthase: HMBS (101551282).
(6) Hydroxymethylbilane => Uroporphyrinogen III. Hydroxymethylbilane <=> Uroporphyrinogen III + H2O (R03165, EC 4.2.1.75). Catalysed by uroporphyrinogen-III synthase: UROS (101550625).
(7) Uroporphyrinogen III => Coproporphyrinogen III. Reaction R03197. No gene is listed for this step.
(8) Coproporphyrinogen III => Protoporphyrinogen IX. Coproporphyrinogen III + Oxygen <=> Protoporphyrinogen IX + 2 CO2 + 2 H2O (R03220, EC 1.3.3.3). Catalysed by coproporphyrinogen III oxidase: CPOX (101559305).
(9) Protoporphyrinogen IX => Protoporphyrin. Protoporphyrinogen IX + 3 Oxygen <=> Protoporphyrin + 3 Hydrogen peroxide (R03222, EC 1.3.3.4). Catalysed by protoporphyrinogen/coproporphyrinogen III oxidase: PPOX (101556642).
(10) Protoporphyrin => Heme. Protoporphyrin + Fe2+ <=> Heme + 2 H+ (R00310, EC 4.98.1.1). Catalysed by protoporphyrin/coproporphyrin ferrochelatase: FECH (101549519).

[Reaction sequence 2 (genes listed for only part of it)]
(1) L-Glutamyl-tRNA(Glu) => (S)-4-Amino-5-oxopentanoate. Reaction R04109. No gene is listed for this step.
(2) (S)-4-Amino-5-oxopentanoate => 5-Aminolevulinate. Reaction R02272. No gene is listed for this step.
(3) 5-Aminolevulinate => Porphobilinogen. Reaction R00036 (ALAD), as in step 4 of reaction sequence 1.
(4) Porphobilinogen => Hydroxymethylbilane. Reaction R00084 (HMBS), as in step 5 of reaction sequence 1.
(5) Hydroxymethylbilane => Uroporphyrinogen III. Reaction R03165 (UROS), as in step 6 of reaction sequence 1.
(6) Uroporphyrinogen III => Coproporphyrinogen III. Reaction R03197. No gene is listed for this step.
(7) Coproporphyrinogen III => Coproporphyrin III. Coproporphyrinogen III + 3 Oxygen <=> Coproporphyrin III + 3 Hydrogen peroxide (R04178, EC 1.3.3.15). Catalysed by protoporphyrinogen/coproporphyrinogen III oxidase: PPOX.
(8) Coproporphyrin III => Fe-coproporphyrin III. Fe-coproporphyrin III + 2 H+ <=> Coproporphyrin III + Fe2+ (R11329, EC 4.99.1.9). Catalysed by protoporphyrin/coproporphyrin ferrochelatase: FECH.
(9) Fe-coproporphyrin III => Heme. Reaction R11522. No gene is listed for this step.

[Further reactions]
Cob(II)yrinate a,c diamide => Adenosyl cobyrinate a,c diamide. 2 ATP + 2 Cob(II)yrinate a,c diamide + [Reduced NADPH---hemoprotein reductase] <=> 2 Triphosphate + 2 Adenosyl cobyrinate a,c diamide + [Oxidized NADPH---hemoprotein reductase] (R12184, EC 2.5.1.17). Catalysed by cob(I)alamin adenosyltransferase: MMAB (101546395).
Glycine => 5-Aminolevulinate. Succinyl-CoA + Glycine <=> 5-Aminolevulinate + CoA + CO2 (R00830, EC 2.3.1.37). Catalysed by 5-aminolevulinate synthase: ALAS1 (101552832), ALAS2 (101557694).
Cob(I)yrinate a,c diamide => Adenosyl cobyrinate a,c diamide. Cob(I)yrinate a,c diamide + ATP <=> Adenosyl cobyrinate a,c diamide + Triphosphate (R05220, EC 2.5.1.17). Catalysed by cob(I)alamin adenosyltransferase: MMAB.
Heme <=> Biliverdin + Fe2+. Heme + 3 [Reduced NADPH---hemoprotein reductase] + 3 Oxygen <=> Biliverdin + CO + Fe2+ + 3 [Oxidized NADPH---hemoprotein reductase] + 3 H2O (R00311, EC 1.14.14.18). Catalysed by heme oxygenase 1: HMOX1 (101552548); heme oxygenase 2: HMOX2 (101556866).
Fe2+ => Fe3+. Oxygen + 4 Fe2+ + 4 H+ <=> 4 Fe3+ + 2 H2O (R00078, EC 1.16.3.1). Catalysed by ferritin heavy chain: FTH1 (101541133), 101544075, 101554236; ceruloplasmin: CP (101544137), 101544398; ferritin light chain: 101538142, 101541561; hephaestin: HEPH (101554417), HEPHL1 (101555880); ferritin, mitochondrial: FTMT (101555809).
Biliverdin => Bilirubin. Bilirubin + NAD+ <=> Biliverdin + NADH + H+ (R02391, EC 1.3.1.24). Catalysed by biliverdin reductase / flavin reductase: BLVRB (101557111).
Bilirubin => Bilirubin beta-diglucuronide. 2 UDP-glucuronate + Bilirubin <=> 2 UDP + Bilirubin beta-diglucuronide (R02389, EC 2.4.1.17). Catalysed by glucuronosyltransferase: 101553431, 101553693, 101553956, 101554227, 101554369, 101554483, 101554749, UGT1A1 (101555017), 101555444, 101555962, UGT2A2 (101556769), 101557762.
Bilirubin beta-diglucuronide => D-Urobilinogen. Bilirubin beta-diglucuronide + 2 H2O + 3 Reduced acceptor <=> D-Urobilinogen + 2 D-Glucuronate + 3 Acceptor (R04979, EC 3.2.1.31). Catalysed by beta-glucuronidase: GUSB (101549574).
Biliverdin => Bilirubin. Bilirubin + NADP+ <=> Biliverdin + NADPH + H+ (R02393, EC 1.3.1.24). Catalysed by biliverdin reductase / flavin reductase: BLVRB.
Heme => Cytochrome c. Cytochrome c <=> Apocytochrome c + Heme (R02480, EC 4.4.1.17). Catalysed by cytochrome c heme-lyase: 101548594.
Heme => Heme O. Heme + H2O + trans,trans-Farnesyl diphosphate <=> Heme O + Diphosphate (R07411, EC 2.5.1.141). Catalysed by heme o synthase: 101548818.
Heme O => Heme A. Heme O + H2O + 2 Acceptor <=> Heme A + 2 Reduced acceptor (R07412, EC 1.17.99.9). Catalysed by heme a synthase: COX15 (101546578).
Cob(I)alamin => Cobamide coenzyme. ATP + Cob(I)alamin <=> Triphosphate + Cobamide coenzyme (R01492, EC 2.5.1.17). Catalysed by cob(I)alamin adenosyltransferase: MMAB.
Cobinamide => Adenosyl cobinamide. ATP + Cobinamide <=> Triphosphate + Adenosyl cobinamide (R07268, EC 2.5.1.17). Catalysed by cob(I)alamin adenosyltransferase: MMAB.

This pathway is Porphyrin metabolism - Sorex araneus (European shrew).
KEGG pathway sara00860
Class: Metabolism > Metabolism of cofactors and vitamins
